5-phospho-alpha-D-ribose 1-diphosphate biosynthesis in Pusillimonas minor

Class: Metabolic intermediate biosynthesis. Proteins placed by automatic annotation (unreviewed entries).

Sub-pathway: 5-phospho-alpha-D-ribose 1-diphosphate from D-ribose 5-phosphate (route I)
Step 1 of 1: ribose-phosphate diphosphokinase (EC 2.7.6.1). Genes: prs (GTU67_13670, A0A842HRZ9)
  D-ribose 5-phosphate + ATP = 5-phospho-alpha-D-ribose 1-diphosphate + AMP + H(+) [RHEA:15609]
